Phosphatidylethanolamine biosynthesis in Kingdonia uniflora

Class: Phospholipid metabolism. Proteins placed by automatic annotation (unreviewed entries).

Sub-pathway: phosphatidylethanolamine from CDP-diacylglycerol
Step 1 of 2: CDP-diacylglycerol--serine O-phosphatidyltransferase (EC 2.7.8.8). Genes: GIB67_022122 (A0A7J7LY04), GIB67_022120 (A0A7J7LY43)
  a CDP-1,2-diacyl-sn-glycerol + L-serine = a 1,2-diacyl-sn-glycero-3-phospho-L-serine + CMP + H(+) [RHEA:16913]
Step 2 of 2: phosphatidylserine decarboxylase (EC 4.1.1.65). Genes: PSD2 (GIB67_031914, A0A7J7NTI0)
  a 1,2-diacyl-sn-glycero-3-phospho-L-serine + H(+) = a 1,2-diacyl-sn-glycero-3-phosphoethanolamine + CO2 [RHEA:20828]

Sub-pathway: phosphatidylethanolamine from ethanolamine
Step 2 of 3: ethanolamine-phosphate cytidylyltransferase (EC 2.7.7.14). Genes: GIB67_043166 (A0A7J7NJE2)
  phosphoethanolamine + CTP + H(+) = CDP-ethanolamine + diphosphate [RHEA:24592]

Not placed at a step:
Other members. Genes: GIB67_001165 (A0A7J7LG61), GIB67_041053 (A0A7J7LJY8)
